Triacylglycerol biosynthesis in Propioniferax innocua

Class: Glycerolipid metabolism. Proteins placed by automatic annotation (unreviewed entries).

Member: diacylglycerol O-acyltransferase (EC 2.3.1.20). Genes: FB460_1495 (A0A542ZBE8)
  an acyl-CoA + a 1,2-diacyl-sn-glycerol = a triacyl-sn-glycerol + CoA [RHEA:10868]
